Molybdopterin biosynthesis in Sulfitobacter indolifex DSM 14862

Genome GCF_022788655.1 (Alphaproteobacteria); 12 of 12 orthologous groups present.

- ModA, ABC-type molybdate transport system, periplasmic component (COG0725): DSM14862_RS04160 (WP_007119170.1, 245 aa)
- ModB, ABC-type molybdate transport system, permease component (COG4149): DSM14862_RS04155 (WP_007119169.1, 230 aa)
- ModC, ABC-type molybdate transport system, ATPase component (COG4148): DSM14862_RS04150 (WP_040700940.1, 362 aa)
- MoaA, GTP 3',8-cyclase MoaA (COG2896; EC 4.1.99.22): DSM14862_RS05690 (WP_007119472.1, 335 aa)
  GTP + AH2 + S-adenosyl-L-methionine = (8S)-3',8-cyclo-7,8-dihydroguanosine 5'-triphosphate + 5'-deoxyadenosine + L-methionine + A + H(+)
- MoaC, Molybdenum cofactor biosynthesis enzyme MoaC (COG0315; EC 4.6.1.17): DSM14862_RS08585 (WP_007119859.1, 157 aa)
  (8S)-3',8-cyclo-7,8-dihydroguanosine 5'-triphosphate = cyclic pyranopterin phosphate + diphosphate
- MoaE, Molybdopterin synthase catalytic subunit MoaE (COG0314; EC 2.8.1.12): DSM14862_RS03025 (WP_007118937.1, 147 aa)
  2 [molybdopterin-synthase sulfur-carrier protein]-C-terminal-Gly-aminoethanethioate + cyclic pyranopterin phosphate + H2O = molybdopterin + 2 [molybdopterin-synthase sulfur-carrier protein]-C-terminal Gly-Gly + 2 H(+)
- MoaD, Molybdopterin synthase sulfur carrier subunit MoaD (COG1977; EC 2.8.1.12): DSM14862_RS03020 (WP_113075661.1, 82 aa)
  2 [molybdopterin-synthase sulfur-carrier protein]-C-terminal-Gly-aminoethanethioate + cyclic pyranopterin phosphate + H2O = molybdopterin + 2 [molybdopterin-synthase sulfur-carrier protein]-C-terminal Gly-Gly + 2 H(+)
- MobA, Molybdopterin-guanine dinucleotide biosynthesis protein A (COG0746; EC 2.7.7.77): DSM14862_RS03155 (WP_007118964.1, 200 aa)
  Mo-molybdopterin + GTP + H(+) = Mo-molybdopterin guanine dinucleotide + diphosphate
- MobB, Molybdopterin-guanine dinucleotide biosynthesis adapter protein (COG1763): DSM14862_RS03160 (WP_007118965.1, 587 aa)
- ThiF, Molybdopterin biosynthesis adenylyltransferase (COG0476; EC 2.7.7.80): DSM14862_RS09605 (WP_007120068.1, 320 aa), DSM14862_RS14295 (WP_007117986.1, 343 aa)
  [molybdopterin-synthase sulfur-carrier protein]-C-terminal Gly-Gly + ATP + H(+) = [molybdopterin-synthase sulfur-carrier protein]-C-terminal Gly-Gly-AMP + diphosphate
- MoeA, Molybdopterin Mo-transferase (COG0303; EC 2.10.1.1): DSM14862_RS03160 (WP_007118965.1, 587 aa), DSM14862_RS08590 (WP_007119860.1, 390 aa), DSM14862_RS08800 (WP_007119905.1, 333 aa)
  adenylyl-molybdopterin + molybdate = Mo-molybdopterin + AMP + H(+)
- MoaB, Molybdopterin adenylyltransferase MoaB/MogA (COG0521; EC 2.7.7.75): DSM14862_RS03095 (WP_007118952.1, 180 aa)
  molybdopterin + ATP + H(+) = adenylyl-molybdopterin + diphosphate
